CDP-diacylglycerol biosynthesis in Paracidovorax anthurii

Class: Phospholipid metabolism. Proteins placed by automatic annotation (unreviewed entries).

Sub-pathway: CDP-diacylglycerol from sn-glycerol 3-phosphate
Step 3 of 3: phosphatidate cytidylyltransferase (EC 2.7.7.41). Genes: AX018_100438 (A0A328ZJR5)
  a 1,2-diacyl-sn-glycero-3-phosphate + CTP + H(+) = a CDP-1,2-diacyl-sn-glycerol + diphosphate [RHEA:16229]
